A KEGG organism pathway
Organism: Rhodovastum atsumiense (Prokaryotes > Bacteria > Alphaproteobacteria > Rhodovastum)
Genes are placed on KEGG's reference pathway by orthology. The organism may not use every step.

## Genes
- ddl (RHOA_0892): D-alanine--D-alanine ligase [K01921; EC 6.3.2.4]
- ddlA (RHOA_4140): D-alanine--D-alanine ligase A [K01921; EC 6.3.2.4]
- alr (RHOA_2442): Alanine racemase [K01775; EC 5.1.1.1]
- alr (RHOA_2943): Alanine racemase [K01775; EC 5.1.1.1]
- murF (RHOA_0885): UDP-N-acetylmuramoyl-tripeptide--D-alanyl-D-alanine ligase [K01929; EC 6.3.2.10]
- mraY (RHOA_0886): phospho-N-acetylmuramoyl-pentapeptide-transferase [K01000; EC 2.7.8.13]
- murG (RHOA_0889): UDP-N-acetylglucosamine--N-acetylmuramyl-(pentapeptide) pyrophosphoryl-undecaprenol N-acetylglucosamine transferase [K02563; EC 2.4.1.227]

This pathway is Vancomycin resistance - Rhodovastum atsumiense.
KEGG pathway rap01502
Class: Human Diseases > Drug resistance: antimicrobial
